EMBL GEMs Herbaspirillum autotrophicum IAM 14942: Folate Metabolism
Organism: Herbaspirillum autotrophicum IAM 14942
13 reactions and 11 genes.
The model file names no subsystems; reactions are grouped by the subsystem or pathway that their identifiers have in BiGG, VMH, KEGG or MetaCyc, so a group may be only a fragment of its pathway.

1. Glycolaldehyde dehydrogenase, EC 1.2.1.21
   Glycolaldehyde + H2O + NAD+ => Glycolate + 2 H+ + NADH  (cytosol)
   Genes: WP_050463474.1 or WP_050463708.1

2. 2-amino-4-hydroxy-6-hydroxymethyldihydropteridine diphosphokinase
   ATP + 2 Amino 4 hydroxy 6 hydroxymethyl 7 8 dihydropteridine => AMP + H+ + 2 Amino 4 hydroxy 6 hydroxymethyl 7 8 dihydropteridine diphosphate  (cytosol)
   Genes: WP_050461804.1

3. Dihydropteroate synthase, EC 2.5.1.15
   4-Aminobenzoate + 2 Amino 4 hydroxy 6 hydroxymethyl 7 8 dihydropteridine diphosphate => Dihydropteroate + Diphosphate  (cytosol)
   Genes: WP_050461301.1

4. Methylenetetrahydrofolate dehydrogenase (NADP), EC 1.5.1.5
   5,10-Methylenetetrahydrofolate + NADP+ <=> 5,10-Methenyltetrahydrofolate + NADPH  (cytosol)
   Genes: WP_050463115.1

5. Methenyltetrahydrofolate cyclohydrolase, EC 3.5.4.9
   H2O + 5,10-Methenyltetrahydrofolate <=> 10-Formyltetrahydrofolate + H+  (cytosol)
   Genes: WP_050463115.1

6. Formyltetrahydrofolate deformylase, EC 3.5.1.10
   10-Formyltetrahydrofolate + H2O => Formate + H+ + 5,6,7,8-Tetrahydrofolate  (cytosol)
   Genes: WP_050462504.1

7. Tetrahydrofolate aminomethyltransferase, EC 2.1.2.10
   H2O + 5,10-Methenyltetrahydrofolate => 5-Formyltetrahydrofolate + H+  (cytosol)
   Genes: WP_050463875.1

8. 5 formethyltetrahydrofolate cyclo ligase, EC 6.3.3.2
   5-Formyltetrahydrofolate + ATP => ADP + 5,10-Methenyltetrahydrofolate + Phosphate  (cytosol)
   Genes: WP_050464557.1

9. 5-Formyltetrahydrofolate, EC 2.1.2.5
   5-Formyltetrahydrofolate + L-Glutamate + H+ => 5,6,7,8-Tetrahydrofolate + N-Formyl-L-glutamate  (cytosol)

10. Methylenetetrahydrofolate dehydrogenase  NAD, EC 1.5.1.15
   5,10-Methylenetetrahydrofolate + NAD+ => 5,10-Methenyltetrahydrofolate + NADH  (cytosol)
   Genes: WP_050463734.1

11. 5 10 methylenetetrahydrofolatereductase  NADPH, EC 1.5.1.20
   2 H+ + 5,10-Methylenetetrahydrofolate + NADPH => 5-Methyltetrahydrofolate + NADP+  (cytosol)
   Genes: WP_050464556.1

12. Dihydrofolate reductase
   7,8-Dihydrofolate + NADP+ <=> NADPH + Folate  (cytosol)
   Genes: WP_050461201.1

13. Folate reductase, EC 1.5.1.3
   NADPH + Folate => 7,8-Dihydrofolate + NADP+  (cytosol)
   Genes: WP_050461201.1

Genes: WP_050461201.1, WP_050461301.1, WP_050464557.1, WP_050462504.1, WP_050463474.1, WP_050463708.1, WP_050461804.1, WP_050463115.1, WP_050463734.1, WP_050464556.1, WP_050463875.1